Organism: Parahaliea maris. Proteins placed by automatic annotation (unreviewed entries).

Member: UDP-glucose 4-epimerase (EC 5.1.3.2). Genes: galE (FV139_17850, A0A5C8ZSS5)
  UDP-alpha-D-glucose = UDP-alpha-D-galactose [RHEA:22168]

Pathway: galactose metabolism (carbohydrate metabolism) in Parahaliea maris.
